MapMan bin: Photosynthesis > photophosphorylation > chlororespiration > NADH dehydrogenase-like (NDH) complex > membrane subcomplex M
Species: Oryza sativa Japonica Group
Database: MapMan bin assignment (MapMan store resource 541)
Identifier: 1.1.8.1.1
Parent bin: Photosynthesis > photophosphorylation > chlororespiration > NADH dehydrogenase-like (NDH) complex
Child terms with annotated genes: Photosynthesis > photophosphorylation > chlororespiration > NADH dehydrogenase-like (NDH) complex > membrane subcomplex M > component NdhA (2); Photosynthesis > photophosphorylation > chlororespiration > NADH dehydrogenase-like (NDH) complex > membrane subcomplex M > component NdhB (6); Photosynthesis > photophosphorylation > chlororespiration > NADH dehydrogenase-like (NDH) complex > membrane subcomplex M > component NdhC (2); Photosynthesis > photophosphorylation > chlororespiration > NADH dehydrogenase-like (NDH) complex > membrane subcomplex M > component NdhD (3); Photosynthesis > photophosphorylation > chlororespiration > NADH dehydrogenase-like (NDH) complex > membrane subcomplex M > component NdhE (4); Photosynthesis > photophosphorylation > chlororespiration > NADH dehydrogenase-like (NDH) complex > membrane subcomplex M > component NdhF (2); Photosynthesis > photophosphorylation > chlororespiration > NADH dehydrogenase-like (NDH) complex > membrane subcomplex M > component NdhG (3)

Photosynthesis > photophosphorylation > chlororespiration > NADH dehydrogenase-like (NDH) complex > membrane subcomplex M > component NdhA (2):
LOC_Os10g21396, p12124|nu1c_orysj

Photosynthesis > photophosphorylation > chlororespiration > NADH dehydrogenase-like (NDH) complex > membrane subcomplex M > component NdhB (6):
LOC_Os07g25004, LOC_Os04g16854, p0cd22|nu2c1_orysj, p0cd23|nu2c2_orysj, LOC_Os08g15248, LOC_Os04g16742

Photosynthesis > photophosphorylation > chlororespiration > NADH dehydrogenase-like (NDH) complex > membrane subcomplex M > component NdhC (2):
- LOC_Os10g38206
- p0c322|nu3c_orysj

Photosynthesis > photophosphorylation > chlororespiration > NADH dehydrogenase-like (NDH) complex > membrane subcomplex M > component NdhD (3):
LOC_Os06g46435, p0c325|nu4c_orysj, LOC_Os07g22504

Photosynthesis > photophosphorylation > chlororespiration > NADH dehydrogenase-like (NDH) complex > membrane subcomplex M > component NdhE (4):
- LOC_Os06g46438
- LOC_Os07g22496
- LOC_Os10g21404
- p0c334|nu4lc_orysj

Photosynthesis > photophosphorylation > chlororespiration > NADH dehydrogenase-like (NDH) complex > membrane subcomplex M > component NdhF (2):
LOC_Os10g21418, p0c328|nu5c_orysj

Photosynthesis > photophosphorylation > chlororespiration > NADH dehydrogenase-like (NDH) complex > membrane subcomplex M > component NdhG (3):
LOC_Os02g24574, LOC_Os10g21402, p0c331|nu6c_orysj
